A KEGG organism pathway
Organism: Melampsora larici-populina (Eukaryotes > Fungi > Basidiomycetes > Pucciniomycetes)
Projected from a reference pathway through KEGG orthologs, so not all of it need apply to this organism.

Reaction sequence 1:
Step 1: beta-D-Glucose 6-phosphate => D-Glucono-1,5-lactone 6-phosphate. beta-D-Glucose 6-phosphate + NADP+ <=> D-Glucono-1,5-lactone 6-phosphate + NADPH + H+ (R02736, EC 1.1.1.363, 1.1.1.49). Catalysed by glucose-6-phosphate 1-dehydrogenase: MELLADRAFT_42219, MELLADRAFT_74091. Alternatively: beta-D-Glucose 6-phosphate + NAD+ <=> D-Glucono-1,5-lactone 6-phosphate + NADH + H+ (R10907, EC 1.1.1.363). Catalysed by glucose-6-phosphate 1-dehydrogenase: MELLADRAFT_42219, MELLADRAFT_74091.
Step 2: D-Glucono-1,5-lactone 6-phosphate => 6-Phospho-D-gluconate. D-Glucono-1,5-lactone 6-phosphate + H2O <=> 6-Phospho-D-gluconate (R02035, EC 3.1.1.31). Catalysed by 6-phosphogluconolactonase: MELLADRAFT_34495, MELLADRAFT_34627, MELLADRAFT_50106.
Step 3: 6-Phospho-D-gluconate => D-Ribulose 5-phosphate. 6-Phospho-D-gluconate + NADP+ <=> D-Ribulose 5-phosphate + CO2 + NADPH + H+ (R01528, EC 1.1.1.44). Catalysed by 6-phosphogluconate dehydrogenase: MELLADRAFT_47344. Alternatively: 6-Phospho-D-gluconate + NAD+ <=> D-Ribulose 5-phosphate + CO2 + NADH + H+ (R10221, EC 1.1.1.343). Catalysed by 6-phosphogluconate dehydrogenase: MELLADRAFT_47344.

Reaction sequence 2 (genes listed for only part of it):
Step 1: beta-D-Glucose 6-phosphate => D-Glucono-1,5-lactone 6-phosphate. Reaction R02736 (MELLADRAFT_42219, MELLADRAFT_74091), as in step 1 of reaction sequence 1. Alternatively: Reaction R10907 (MELLADRAFT_42219, MELLADRAFT_74091), as in step 1 of reaction sequence 1.
Step 2: D-Glucono-1,5-lactone 6-phosphate => 6-Phospho-D-gluconate. Reaction R02035 (MELLADRAFT_34495, MELLADRAFT_34627, MELLADRAFT_50106), as in step 2 of reaction sequence 1.
Step 3: 6-Phospho-D-gluconate => D-Ribulose 5-phosphate. Reaction R01528 (MELLADRAFT_47344), as in step 3 of reaction sequence 1. Alternatively: Reaction R10221 (MELLADRAFT_47344), as in step 3 of reaction sequence 1.
Step 4: D-Ribulose 5-phosphate <=> D-Xylulose 5-phosphate (R01529, EC 5.1.3.1). Catalysed by ribulose-phosphate 3-epimerase: MELLADRAFT_39349.
Step 5: From the product of step 3: D-Ribulose 5-phosphate <=> D-Ribose 5-phosphate. D-Ribose 5-phosphate <=> D-Ribulose 5-phosphate (R01056, EC 5.3.1.6). Catalysed by ribose 5-phosphate isomerase A: MELLADRAFT_78765.
Step 6: D-Ribose 5-phosphate + D-Xylulose 5-phosphate <=> Sedoheptulose 7-phosphate + D-Glyceraldehyde 3-phosphate. Reaction R01641. No gene is listed for this step.
Step 7: Sedoheptulose 7-phosphate + D-Glyceraldehyde 3-phosphate <=> D-Erythrose 4-phosphate + D-Fructose 6-phosphate (R08575, EC 2.2.1.2). Catalysed by transaldolase: MELLADRAFT_76059.
Step 8: D-Erythrose 4-phosphate + D-Xylulose 5-phosphate <=> D-Fructose 6-phosphate + D-Glyceraldehyde 3-phosphate. Reaction R01067. No gene is listed for this step.
Step 9: D-Fructose 6-phosphate <=> alpha-D-Glucose 6-phosphate. alpha-D-Glucose 6-phosphate <=> D-Fructose 6-phosphate (R13199, EC 5.3.1.9). Catalysed by glucose-6-phosphate isomerase: MELLADRAFT_45845.
Step 10: alpha-D-Glucose 6-phosphate <=> beta-D-Glucose 6-phosphate (R02739, EC 5.3.1.9). Catalysed by glucose-6-phosphate isomerase: MELLADRAFT_45845.

Reaction sequence 3 (genes listed for only part of it):
Step 1: D-Ribulose 5-phosphate + Formaldehyde <=> D-arabino-Hex-3-ulose 6-phosphate. Reaction R05338. No gene is listed for this step.
Step 2: D-arabino-Hex-3-ulose 6-phosphate <=> D-Fructose 6-phosphate. Reaction R05339. No gene is listed for this step.
Step 3: D-Fructose 6-phosphate => D-Fructose 1,6-bisphosphate. ATP + D-Fructose 6-phosphate <=> ADP + D-Fructose 1,6-bisphosphate (R00756, EC 2.7.1.11). Catalysed by 6-phosphofructokinase 1: MELLADRAFT_118403.
Step 4: D-Fructose 1,6-bisphosphate <=> D-Glyceraldehyde 3-phosphate. D-Fructose 1,6-bisphosphate <=> Glycerone phosphate + D-Glyceraldehyde 3-phosphate (R01068, EC 4.1.2.13). Catalysed by fructose-bisphosphate aldolase, class II: MELLADRAFT_70474.

Further reactions:
* D-Ribose 5-phosphate <=> 5-Phospho-alpha-D-ribose 1-diphosphate. ATP + D-Ribose 5-phosphate <=> AMP + 5-Phospho-alpha-D-ribose 1-diphosphate (R01049, EC 2.7.6.1). Catalysed by ribose-phosphate pyrophosphokinase: MELLADRAFT_42818, MELLADRAFT_79278.
* D-Fructose 1,6-bisphosphate => D-Fructose 6-phosphate. D-Fructose 1,6-bisphosphate + H2O <=> D-Fructose 6-phosphate + Orthophosphate (R00762, EC 3.1.3.11). Catalysed by fructose-1,6-bisphosphatase I: MELLADRAFT_72840.
* alpha-D-Glucose 6-phosphate <=> beta-D-Fructose 6-phosphate (R02740, EC 5.3.1.9). Catalysed by glucose-6-phosphate isomerase: MELLADRAFT_45845.
* D-Ribose <=> D-Ribose 5-phosphate. ATP + D-Ribose <=> ADP + D-Ribose 5-phosphate (R01051, EC 2.7.1.15). Catalysed by ribokinase: MELLADRAFT_43454, MELLADRAFT_53785.
* alpha-D-Ribose 1-phosphate <=> D-Ribose 5-phosphate (R01057, EC 5.4.2.2). Catalysed by phosphoglucomutase: MELLADRAFT_47141.
* 2-Deoxy-D-ribose 5-phosphate <=> D-Glyceraldehyde 3-phosphate. 2-Deoxy-D-ribose 5-phosphate <=> D-Glyceraldehyde 3-phosphate + Acetaldehyde (R01066, EC 4.1.2.4). Catalysed by deoxyribose-phosphate aldolase: MELLADRAFT_112683.
* Deoxyribose <=> 2-Deoxy-D-ribose 5-phosphate. 2-Deoxy-D-ribose 5-phosphate + ADP <=> Deoxyribose + ATP (R02750, EC 2.7.1.15). Catalysed by ribokinase: MELLADRAFT_43454, MELLADRAFT_53785.

Compounds on the reference map, across all species:
Pyruvate; D-Glucose; D-Fructose 6-phosphate; D-Ribose 5-phosphate; D-Glyceraldehyde 3-phosphate; 5-Phospho-alpha-D-ribose 1-diphosphate; D-Ribose; 3-Phospho-D-glycerate; D-Glucono-1,5-lactone; D-Ribulose 5-phosphate; 2-Dehydro-3-deoxy-D-gluconate; beta-D-Glucose; D-Xylulose 5-phosphate; D-Gluconic acid; D-Glycerate; D-Erythrose 4-phosphate; 6-Phospho-D-gluconate; D-Fructose 1,6-bisphosphate; D-Glyceraldehyde; alpha-D-Ribose 1-phosphate; 2-Phospho-D-glycerate; alpha-D-Glucose 6-phosphate; 2-Deoxy-D-ribose 1-phosphate; 2-Deoxy-D-ribose 5-phosphate; D-Ribose 1,5-bisphosphate; beta-D-Glucose 6-phosphate; D-Ribulose 1,5-bisphosphate; 6-Phospho-2-dehydro-D-gluconate; D-Glucono-1,5-lactone 6-phosphate; Deoxyribose; Sedoheptulose; 2-Amino-2-deoxy-D-gluconate; 2-Dehydro-3-deoxy-6-phospho-D-gluconate; Sedoheptulose 7-phosphate; D-arabino-Hex-3-ulose 6-phosphate; 2-Keto-D-gluconic acid; D-Glucosaminate-6-phosphate

This pathway is Pentose phosphate pathway - Melampsora larici-populina.
KEGG pathway mlr00030
Class: Metabolism > Carbohydrate metabolism

The pentose phosphate pathway is a process of glucose turnover that produces NADPH as reducing equivalents and pentoses as essential parts of nucleotides. There are two different phases in the pathway. One is irreversible oxidative phase in which glucose-6P is converted to ribulose-5P by oxidative decarboxylation, and NADPH is generated. The other is reversible non-oxidative phase in which phosphorylated sugars are interconverted to generate xylulose-5P, ribulose-5P, and ribose-5P. Phosphoribosyl pyrophosphate (PRPP) formed from ribose-5P is an activated compound used in the biosynthesis of histidine and purine/pyrimidine nucleotides. This pathway map also shows the Entner-Doudoroff pathway where 6-P-gluconate is dehydrated and then cleaved into pyruvate and glyceraldehyde-3P.

Modules complete in this genome:
* PRPP biosynthesis, ribose-5P => PRPP (M00005)
* Pentose phosphate pathway, oxidative phase, glucose-6P => ribulose-5P (M00006)

Related pathways:
* Glycolysis / Gluconeogenesis; Pentose and glucuronate interconversions; Galactose metabolism; Purine metabolism; Pyrimidine metabolism; Histidine metabolism; Glyoxylate and dicarboxylate metabolism; Vitamin B6 metabolism
